Organism: Oryza sativa ssp. japonica
Source: MapMan bin assignment (PLAZA 5.0)

Nicotinate transporter (2):
LOC4333528, LOC4343669

Organic cation transporter (2):
- LOC4337103 (organic cation/carnitine transporter 4)
- LOC4343603 (organic cation/carnitine transporter 2)

MapMan bin: Solute transport > carrier-mediated transport > MFS superfamily > OCT family
Identifier: 24.2.2.3
Parent bin: Solute transport > carrier-mediated transport > MFS superfamily
Child terms with annotated genes: Solute transport > carrier-mediated transport > MFS superfamily > OCT family > nicotinate transporter (NiaP) (2); Solute transport > carrier-mediated transport > MFS superfamily > OCT family > organic cation transporter (OCT) (2)
